Organism: Aquilegia coerulea
Source: AcoeruleaCyc enzyme list, placed on PMN pathways by enzyme name (computationally predicted pathway/genome database)

Steps:
1. hν [cytosol] + 2 plastoquinone + 4 H+ [out] + 2 H2O [in] => 2 plastoquinol + 4 H+ [in] + dioxygen [in] (EC 1.10.3.9)
   enzyme: photosystem II, encoded by Aqcoe2G263200, Aqcoe2G189600, Aqcoe2G192800, Aqcoe6G326200, Aqcoe6G254300, Aqcoe6G036700, Aqcoe2G156100, Aqcoe6G171800, Aqcoe2G189400, Aqcoe2G201000, Aqcoe6G174000, Aqcoe6G264300, Aqcoe6G321000, Aqcoe6G209100, Aqcoe3G177500, Aqcoe3G432200, Aqcoe3G240300, Aqcoe3G240600, Aqcoe7G115100, Aqcoe7G435400, Aqcoe7G255900, Aqcoe7G213300, Aqcoe7G230000, Aqcoe7G288000, Aqcoe7G193100, Aqcoe1G008400, Aqcoe1G367800
2. a plastoquinol + 2 oxidized plastocyanin [in] + 2 H+ [out] => a plastoquinone + 4 H+ [in] + 2 reduced plastocyanin [in] (EC 7.1.1.6)
   enzyme: plastoquinol-plastocyanin reductase, encoded by Aqcoe2G164000, Aqcoe2G188900, Aqcoe2G189700, Aqcoe4G264400, Aqcoe7G231200, Aqcoe7G229800
3. hν [cytosol] + a reduced plastocyanin [in] + an oxidized ferredoxin [iron-sulfur] cluster [out] => an oxidized plastocyanin [in] + a reduced ferredoxin [iron-sulfur] cluster [out] (EC 1.97.1.12)
   enzyme: photosystem I, encoded by Aqcoe1G292300, Aqcoe5G471600, Aqcoe2G193600, Aqcoe5G272900, Aqcoe5G265600, Aqcoe5G380000, Aqcoe2G146000, Aqcoe2G187900, Aqcoe2G427500, Aqcoe6G262300, Aqcoe7G230600, Aqcoe7G226800, Aqcoe1G172500, Aqcoe1G382900, Aqcoe1G437100
4. NADP+ [out] + H+ [out] + 2 reduced ferredoxin [iron-sulfur] cluster [out] <=> 2 oxidized ferredoxin [iron-sulfur] cluster [out] + NADPH [out] (EC 1.18.1.2)
   enzyme: ferredoxin-NADP+ reductase, encoded by Aqcoe6G210900, Aqcoe4G000800

Genes (50): Aqcoe2G263200, Aqcoe2G189600, Aqcoe2G192800, Aqcoe6G326200, Aqcoe6G254300, Aqcoe6G036700, Aqcoe2G156100, Aqcoe6G171800, Aqcoe2G189400, Aqcoe2G201000, Aqcoe6G174000, Aqcoe6G264300, Aqcoe6G321000, Aqcoe6G209100, Aqcoe3G177500, Aqcoe3G432200, Aqcoe3G240300, Aqcoe3G240600, Aqcoe7G115100, Aqcoe7G435400, Aqcoe7G255900, Aqcoe7G213300, Aqcoe7G230000, Aqcoe7G288000, Aqcoe7G193100, Aqcoe1G008400, Aqcoe1G367800, Aqcoe2G164000, Aqcoe2G188900, Aqcoe2G189700, Aqcoe4G264400, Aqcoe7G231200, Aqcoe7G229800, Aqcoe1G292300, Aqcoe5G471600, Aqcoe2G193600, Aqcoe5G272900, Aqcoe5G265600, Aqcoe5G380000, Aqcoe2G146000, Aqcoe2G187900, Aqcoe2G427500, Aqcoe6G262300, Aqcoe7G230600, Aqcoe7G226800, Aqcoe1G172500, Aqcoe1G382900, Aqcoe1G437100, Aqcoe6G210900, Aqcoe4G000800

The pathway described above is: photosynthesis light reactions

Identifier: PWY-101
Pathway class: Electron Transfer Chains; Photosynthesis
Part of: oxygenic photosynthesis
Expected taxonomic range: Cyanobacteriota; Dictyochophyceae; Glaucocystophyceae; Chlorarachniophyceae; Raphidophyceae; Eustigmatophyceae; Dinophyceae; Chromerida; Bacillariophyta; Cryptophyta; Haptophyceae; Xanthophyceae; Chlorophyta; Euglenozoa; Rhodophyta; Phaeophyceae; Chrysophyceae; Bacteria; Viridiplantae
Evidence in the reference record: experimental

Summary (from the reference record of this pathway):
Photosynthesis is composed of two processes, the light reactions and the dark reactions. The light reactions take place in the two photosystems - photosystem I and photosystem II, where light energy is harvested and is used to power the transfer of electrons from water, via a series of electron donors and acceptors, to the final acceptor NADP+, which is reduced to NADPH. The NADPH generated by the light reactions is used for sugar synthesis in the dark reactions. The light reactions also generate a proton motive force across the thylakoid membrane, and the proton gradient is used to synthesize ATP. There are two general chemical reactions involved in the light reactions: water oxidation in photosystem II, and NADP reduction in photosystem I. Both of the photosystems are large multiprotein complexes contained within the thylakoid membranes of all types of plants, algae and cyanobacteria, and both photosystems capture the light by means of large antennae systems, consisting of chlorophylls and carotenoids. Photosystem II (PSII) utilizes solar energy for splitting water molecules, and transfers the electrons obtained from the water molecule via an electron transfer chain that ends with a plastoquinone. The excitation of the photosystem II reaction center (RC) via light absorption by chlorophylls in the antenna drives the transfer of a very high potential electron from the cluster of four chlorophylls bound to the D1- and D2-proteins (known as P680) to a pheophytin acceptor, resulting in a P680* radical. The radical transfers the electron to a firmly bound a plastoquinone (PQ) called QA, which transfers it to a second, not firmly bound PQ, called QB. When QB is fully reduced and protonated to PLASTOQUINOL-1 (PQH2) form, it diffuses from the QB-binding site into the lipid matrix of the membrane (for more information see photosystem II). The path between the two photosystems is not direct. The QB plastoquinone first transfers the electrons to a third complex, the plastoquinol--plastocyanin reductase (better known as the cytochrome b6f complex monomer), where the electrons are transferred to the protein plastocyanin. Finally plastocyanin travels to photosystem I, and delivers the electrons to one of its components, P700, which is located on the inside of the thylakoids (the lumen). photosystem I (PS I) catalyzes the light driven electron transfer from plastocyanin to a ferredoxin, which is on the stromal side of the membrane. As in photosystem II, photosystem I performs both light capturing and electron transfer. The light capturing is performed by the large antenna system that consists of 90 antenna chlorophylls and 22 carotenoids. The electron transport chain consists of six chlorophylls, two phylloquinones and three [4Fe-4S] iron-sulfur clusters. The electron transfer chain of PS I starts with P700, a heterodimer of a chlorophyll a and a chlorophyll a' (the C13 epimer of chlorophyll a). As in photosystem II, a high energy electron is removed from P700 after excitation by light, and that electron is transferred through the system. The role of the electron delivered from photosystem II by plastocyanin is to re-reduce P700. From P700 the electron is transferred stepwise to A (a chlorophyll a molecule), A0 (another chlorophyll a molecule), A1 (a phylloquinone molecule) and then through three 4Fe4S clusters, named FX, FA and FB. From the terminal 4Fe4S cluster, FB, the electron is transferred to the 2Fe2S cluster of a ferredoxin, which leaves photosystem I and transfers the electron to the ferredoxin-NADP oxidoreductase (EC 1.18.1.2), where NADP+ is finally reduced to NADPH. Under conditions of iron limitation, a flavodoxin may replace the ferredoxin [PMID 15977059]. Cyanobacterial PS I can exist in both trimeric and monomeric forms. The trimeric form has been shown to be the prominent oligomeric state at low light intensity. The monomeric unit of PSI from Synechococcus elongatus consists of 12 protein subunits, to which 127 cofactors are non-covalently bound. Some components of photosystem I and photosystem II in plants are different from those in photosynthetic microbes.
